Pathway: Other glycan degradation - Thermoleptolyngbya oregonensis
KEGG pathway tog00511
Organism: Thermoleptolyngbya oregonensis (Prokaryotes > Bacteria > Cyanobacteriota > Thermoleptolyngbya)
Derived from the reference map by orthology, which does not show that the pathway is active here.
Class: Metabolism > Glycan biosynthesis and metabolism

[Genes]
- HNI00_08685: alpha-mannosidase [K01191; EC 3.2.1.24]
- HNI00_08100: bile acid beta-glucosidase [K17108; EC 3.2.1.45]
